Folate biosynthesis - Capnocytophaga gingivalis
KEGG pathway cgh00790
Organism: Capnocytophaga gingivalis (Prokaryotes > Bacteria > Bacteroidota > Capnocytophaga)
Derived from the reference map by orthology, which does not show that the pathway is active here.
Class: Metabolism > Metabolism of cofactors and vitamins

## Tetrahydrofolate biosynthesis, GTP => THF (module M00126, partly present)
1. GTP => Formamidopyrimidine nucleoside triphosphate. GTP + H2O <=> Formamidopyrimidine nucleoside triphosphate (R00428, EC 3.5.4.16). Catalysed by GTP cyclohydrolase IA: CGC50_03725.
2. Formamidopyrimidine nucleoside triphosphate => 2,5-Diaminopyrimidine nucleoside triphosphate. Formamidopyrimidine nucleoside triphosphate + H2O <=> 2,5-Diaminopyrimidine nucleoside triphosphate + Formate (R05046, EC 3.5.4.16). Catalysed by GTP cyclohydrolase IA: CGC50_03725.
3. 2,5-Diaminopyrimidine nucleoside triphosphate <=> 2,5-Diamino-6-(5'-triphosphoryl-3',4'-trihydroxy-2'-oxopentyl)-amino-4-oxopyrimidine (R05048, EC 3.5.4.16). Catalysed by GTP cyclohydrolase IA: CGC50_03725.
4. 2,5-Diamino-6-(5'-triphosphoryl-3',4'-trihydroxy-2'-oxopentyl)-amino-4-oxopyrimidine => 7,8-Dihydroneopterin 3'-triphosphate. 7,8-Dihydroneopterin 3'-triphosphate + H2O <=> 2,5-Diamino-6-(5'-triphosphoryl-3',4'-trihydroxy-2'-oxopentyl)-amino-4-oxopyrimidine (R04639, EC 3.5.4.16). Catalysed by GTP cyclohydrolase IA: CGC50_03725.
5. 7,8-Dihydroneopterin 3'-triphosphate => Dihydroneopterin phosphate. Reaction R04638. No gene is listed for this step.
6. Dihydroneopterin phosphate => 7,8-Dihydroneopterin. Reaction R04621. No gene is listed for this step.
* Alternative to steps 5-6: 7,8-Dihydroneopterin 3'-triphosphate => 7,8-Dihydroneopterin. 7,8-Dihydroneopterin 3'-triphosphate + 3 H2O <=> 7,8-Dihydroneopterin + 3 Orthophosphate (R04620, EC 3.1.3.1). Catalysed by alkaline phosphatase: CGC50_00990.
7. 7,8-Dihydroneopterin => 6-(Hydroxymethyl)-7,8-dihydropterin. 7,8-Dihydroneopterin <=> Glycolaldehyde + 6-(Hydroxymethyl)-7,8-dihydropterin (R03504, EC 4.1.2.25). Catalysed by 7,8-dihydroneopterin aldolase/epimerase/oxygenase: folB (CGC50_08950).
8. 6-(Hydroxymethyl)-7,8-dihydropterin => 6-Hydroxymethyl-7,8-dihydropterin diphosphate. Reaction R03503. No gene is listed for this step.
9. From the product of step 7: 6-(Hydroxymethyl)-7,8-dihydropterin => Dihydropteroate. 6-(Hydroxymethyl)-7,8-dihydropterin + 4-Aminobenzoate <=> Dihydropteroate + H2O (R03066, EC 2.5.1.15). Catalysed by dihydropteroate synthase: folP (CGC50_04430).
10. From the product of step 8: 6-Hydroxymethyl-7,8-dihydropterin diphosphate => Dihydropteroate. 6-Hydroxymethyl-7,8-dihydropterin diphosphate + 4-Aminobenzoate <=> Diphosphate + Dihydropteroate (R03067, EC 2.5.1.15). Catalysed by dihydropteroate synthase: folP.
11. Dihydropteroate => Dihydrofolate. ATP + Dihydropteroate + L-Glutamate <=> ADP + Orthophosphate + Dihydrofolate (R02237, EC 6.3.2.12, 6.3.2.17). Catalysed by dihydrofolate synthase / folylpolyglutamate synthase: CGC50_09990.
12. Dihydrofolate <=> Tetrahydrofolate. Tetrahydrofolate + NAD+ <=> Dihydrofolate + NADH + H+ (R00936, EC 1.5.1.3). Catalysed by dihydrofolate reductase: CGC50_03515. Alternatively: Tetrahydrofolate + NADP+ <=> Dihydrofolate + NADPH + H+ (R00939, EC 1.5.1.3). Catalysed by dihydrofolate reductase: CGC50_03515.

## PreQ1 biosynthesis, GTP => 7-Aminomethyl-7-deazaguanine (module M00988, partly present)
1. GTP => Formamidopyrimidine nucleoside triphosphate. Reaction R00428 (CGC50_03725), as in step 1 of module M00126.
2. Formamidopyrimidine nucleoside triphosphate => 2,5-Diaminopyrimidine nucleoside triphosphate. Reaction R05046 (CGC50_03725), as in step 2 of module M00126.
3. 2,5-Diaminopyrimidine nucleoside triphosphate => 2,5-Diamino-6-(5'-triphosphoryl-3',4'-trihydroxy-2'-oxopentyl)-amino-4-oxopyrimidine. Reaction R05048 (CGC50_03725), as in step 3 of module M00126.
4. 2,5-Diamino-6-(5'-triphosphoryl-3',4'-trihydroxy-2'-oxopentyl)-amino-4-oxopyrimidine => 7,8-Dihydroneopterin 3'-triphosphate. Reaction R04639 (CGC50_03725), as in step 4 of module M00126.
5. 7,8-Dihydroneopterin 3'-triphosphate => 6-Carboxy-5,6,7,8-tetrahydropterin. 7,8-Dihydroneopterin 3'-triphosphate + H2O <=> 6-Carboxy-5,6,7,8-tetrahydropterin + Acetaldehyde + Triphosphate (R09959, EC 4.1.2.50). Catalysed by 6-pyruvoyltetrahydropterin/6-carboxytetrahydropterin synthase: CGC50_01410.
6. 6-Carboxy-5,6,7,8-tetrahydropterin => 7-Carboxy-7-carbaguanine. 6-Carboxy-5,6,7,8-tetrahydropterin <=> 7-Carboxy-7-carbaguanine + Ammonia (R10002, EC 4.3.99.3). Catalysed by 7-carboxy-7-deazaguanine synthase: CGC50_04630.
7. 7-Carboxy-7-carbaguanine => 7-Cyano-7-carbaguanine. Reaction R09978. No gene is listed for this step.
8. 7-Cyano-7-carbaguanine => 7-Aminomethyl-7-carbaguanine. Reaction R07605. No gene is listed for this step.

## Further reactions
* GTP => 2,5-Diamino-6-(5-phospho-D-ribosylamino)pyrimidin-4(3H)-one. GTP + 4 H2O <=> Formate + 2,5-Diamino-6-(5-phospho-D-ribosylamino)pyrimidin-4(3H)-one + 2 Orthophosphate (R00425, EC 3.5.4.25). Catalysed by 3,4-dihydroxy 2-butanone 4-phosphate synthase / GTP cyclohydrolase II: ribB (CGC50_13210).
* 7,8-Dihydroneopterin 3'-triphosphate => 6-Pyruvoyltetrahydropterin. 7,8-Dihydroneopterin 3'-triphosphate <=> 6-Pyruvoyltetrahydropterin + Triphosphate (R04286, EC 4.2.3.12). Catalysed by 6-pyruvoyltetrahydropterin/6-carboxytetrahydropterin synthase: CGC50_01410.
* 7,8-Dihydroneopterin => 7,8-Dihydroxanthopterin. 7,8-Dihydroneopterin + Oxygen <=> 7,8-Dihydroxanthopterin + Formate + Glycolaldehyde (R11037, EC 1.13.11.81). Catalysed by 7,8-dihydroneopterin aldolase/epimerase/oxygenase: folB.
* 7,8-Dihydroneopterin <=> 7,8-Dihydromonapterin (R11073, EC 5.1.99.8). Catalysed by 7,8-dihydroneopterin aldolase/epimerase/oxygenase: folB.
* Dihydrofolate <=> Folate. Dihydrofolate + NAD+ <=> Folate + NADH + H+ (R02235, EC 1.5.1.3). Catalysed by dihydrofolate reductase: CGC50_03515.
* Folate => Tetrahydrofolate. Tetrahydrofolate + 2 NAD+ <=> Folate + 2 NADH + 2 H+ (R00937, EC 1.5.1.3). Catalysed by dihydrofolate reductase: CGC50_03515.
* Tetrahydrofolate <=> THF-L-glutamate. ATP + Tetrahydrofolate + L-Glutamate <=> ADP + Orthophosphate + THF-L-glutamate (R00942, EC 6.3.2.17). Catalysed by dihydrofolate synthase / folylpolyglutamate synthase: CGC50_09990.
* Folate => Tetrahydrofolate. Tetrahydrofolate + 2 NADP+ <=> Folate + 2 NADPH + 2 H+ (R00940, EC 1.5.1.3). Catalysed by dihydrofolate reductase: CGC50_03515.
* Dihydrofolate <=> Folate. Dihydrofolate + NADP+ <=> Folate + NADPH + H+ (R02236, EC 1.5.1.3). Catalysed by dihydrofolate reductase: CGC50_03515.
* 7,8-Dihydrobiopterin => Tetrahydrobiopterin. Tetrahydrobiopterin + NADP+ <=> 7,8-Dihydrobiopterin + NADPH + H+ (R11765, EC 1.5.1.3). Catalysed by dihydrofolate reductase: CGC50_03515.
* Chorismate => 4-Amino-4-deoxychorismate. Chorismate + L-Glutamine <=> 4-Amino-4-deoxychorismate + L-Glutamate (R01716, EC 2.6.1.85). Catalysed by para-aminobenzoate synthetase component I: CGC50_02165.
* 4-Amino-4-deoxychorismate => 4-Aminobenzoate. 4-Amino-4-deoxychorismate <=> 4-Aminobenzoate + Pyruvate (R05553, EC 4.1.3.38). Catalysed by 4-amino-4-deoxychorismate lyase: CGC50_02170.
* THF-polyglutamate <=> THF-polyglutamate. ATP + THF-polyglutamate(n) + L-Glutamate <=> ADP + Orthophosphate + THF-polyglutamate(n+1) (R04241, EC 6.3.2.17). Catalysed by dihydrofolate synthase / folylpolyglutamate synthase: CGC50_09990.
